Glycerol fermentation in Microbotryum silenes-dioicae

Class: Polyol metabolism. Proteins placed by automatic annotation (unreviewed entries).

Sub-pathway: glycerone phosphate from glycerol (oxidative route)
Step 2 of 2: glycerone kinase (EC 2.7.1.29); triokinase (EC 2.7.1.28). Genes: BQ5605_C049g12439 (BQ5605_C049G12439, A0A2X0PPH8)
  dihydroxyacetone + ATP = dihydroxyacetone phosphate + ADP + H(+) [RHEA:15773]
  D-glyceraldehyde + ATP = D-glyceraldehyde 3-phosphate + ADP + H(+) [RHEA:13941]
